# Protein modification > phosphorylation > TKL protein kinase superfamily > G-Lectin protein kinase families > protein kinase (SD-1)

Organism: Aegilops tauschii
Source: MapMan bin assignment (PLAZA 5.0)

Genes assigned to this bin (44):
AET1Gv20792900, AET2Gv20446200, AET2Gv21173600, AET1Gv20227700, AET2Gv21073200, AET2Gv20677100, AET0Gv20162700, AET2Gv21073800, AET2Gv21159300, AET7Gv21080000, AET2Gv20257900, AET3Gv20161300, AET2Gv21172600, AET7Gv20937100, AET5Gv20808600, AET1Gv20763400, AET2Gv21174300, AET2Gv20052500, AET4Gv20055600, AET2Gv21177800, AET7Gv20383500, AET0Gv20037200, AET3Gv20738000, AET2Gv20826200, AET0Gv20003600,
AET2Gv20677300, AET2Gv21109300, AET2Gv21074200, AET2Gv20445800, AET1Gv20035300, AET1Gv20030700, AET2Gv21070800, AET6Gv20987000, AET3Gv20737400, AET2Gv20085000, AET5Gv20847800, AET2Gv21178900, AET4Gv20055500, AET0Gv20036600, AET2Gv21175300, AET2Gv21071100, AET3Gv20896500, AET1Gv20275300, AET2Gv20446300

Identifier: 18.4.1.24.1
Parent bin: Protein modification > phosphorylation > TKL protein kinase superfamily > G-Lectin protein kinase families
